Organism: Rattus norvegicus (translated from human by orthology)

Regulation collected from pathway and interaction resources:
[this gene product] acts on [this gene product] [HPRD, HPRD-phos; PMID 10660622, 11279095, 11744634]
A0A0G2JSI8 regulates transcription of [this gene product] [HTRIdb; PMID 20610535]
Foxp3 regulates transcription of [this gene product] [HTRIdb; PMID 20554955]

Target: St8sia4
Identifier: A0A9K3Y707